EMBL GEMs Paenibacillus taiwanensis DSM 18679: PHAs Metabolism
Organism: Paenibacillus taiwanensis DSM 18679
4 reactions.
The model file names no subsystems; reactions are grouped by the subsystem or pathway that their identifiers have in BiGG, VMH, KEGG or MetaCyc, so a group may be only a fragment of its pathway.

1. 3 Hydroxyacyl ACPCoA Transacylase
   (R)-3-Hydroxydodecanoyl-[acyl-carrier protein] + CoA <=> Acyl carrier protein + (R)-3-Hydroxydodecanoyl-CoA  (cytosol)

2. 3 Hydroxyacyl ACPCoA Transacylase
   (R)-3-Hydroxyoctanoyl-[acyl-carrier protein] + CoA <=> Acyl carrier protein + (R)-Hydroxyoctanoyl-CoA  (cytosol)

3. 3R  3 Hydroxyacyl CoANADP oxidoreductase, EC 1.1.1.36
   3-Oxooctanoyl-CoA + H+ + NADPH <=> NADP+ + (R)-Hydroxyoctanoyl-CoA  (cytosol)

4. R  Hydroxyacyl CoANADP oxidoreductase
   3-Oxododecanoyl-CoA + H+ + NADPH <=> NADP+ + (R)-3-Hydroxydodecanoyl-CoA  (cytosol)